# Protein biosynthesis > ribosome biogenesis > rRNA biosynthesis > post-transcriptional rRNA modification > pseudouridylation > H/ACA small nucleolar ribonucleoprotein (snoRNP) rRNA pseudouridylation complex > core component Nop10

Organism: Cucumis sativus L.
Source: MapMan bin assignment (PLAZA 5.0)

Genes assigned to this bin (1):
- CsaV3_3G022140

Identifier: 17.1.1.2.2.1.3
Parent bin: Protein biosynthesis > ribosome biogenesis > rRNA biosynthesis > post-transcriptional rRNA modification > pseudouridylation > H/ACA small nucleolar ribonucleoprotein (snoRNP) rRNA pseudouridylation complex
